A KEGG organism pathway
Organism: Streptomyces aurantiacus (Prokaryotes > Bacteria > Actinomycetota > Streptomyces)
Projected from a reference pathway through KEGG orthologs, so not all of it need apply to this organism.

Reactions:
- di-trans,poly-cis-Undecaprenyl diphosphate => di-trans,poly-cis-Undecaprenyl phosphate. di-trans,poly-cis-Undecaprenyl diphosphate + H2O <=> di-trans,poly-cis-Undecaprenyl phosphate + Orthophosphate (R05627, EC 3.6.1.27). Catalysed by undecaprenyl-diphosphatase: uppP2 (GCM10017557_70390); undecaprenyl-diphosphatase: GCM10017557_39410.
- UDP-N-acetyl-D-glucosamine + di-trans,poly-cis-Undecaprenyl phosphate => N-Acetyl-alpha-D-glucosaminyl-diphospho-ditrans,octacis-undecaprenol. UDP-N-acetyl-D-glucosamine + di-trans,poly-cis-Undecaprenyl phosphate <=> N-Acetyl-alpha-D-glucosaminyl-diphospho-ditrans,octacis-undecaprenol + UMP (R12859, EC 2.7.8.33). Catalysed by UDP-GlcNAc:undecaprenyl-phosphate/decaprenyl-phosphate GlcNAc-1-phosphate transferase: GCM10017557_25530.
- CDP-glycerol + 4-O-[(2R)-1-Glycerophospho]-N-acetyl-beta-D-mannosaminyl-(1->4)-N-acetyl-alpha-D-glucosaminyl-diphospho-ditrans,octacis-undecaprenol => PolyGroP-WTA. n CDP-glycerol + 4-O-[(2R)-1-Glycerophospho]-N-acetyl-beta-D-mannosaminyl-(1->4)-N-acetyl-alpha-D-glucosaminyl-diphospho-ditrans,octacis-undecaprenol <=> n CMP + PolyGroP-WTA (R12861, EC 2.7.8.12). Catalysed by CDP-glycerol glycerophosphotransferase: GCM10017557_50560.

Compounds on the reference map, across all species:
UDP-N-acetyl-alpha-D-glucosamine; Choline; D-Alanine; CDP-choline; Phosphatidylglycerol; CDP-glycerol; Choline phosphate; 1,2-Diacyl-sn-glycerol; CDP-ribitol; di-trans,poly-cis-Undecaprenyl diphosphate; UDP-2-acetamido-4-dehydro-2,6-dideoxyglucose; di-trans,poly-cis-Undecaprenyl phosphate; N-Acetyl-beta-D-mannosaminyl-(1->4)-N-acetyl-alpha-D-glucosaminyl-diphospho-ditrans,octacis-undecaprenol; UDP-D-glucose; UDP-D-galactose; UDP-N-acetyl-D-glucosamine; UDP-N-acetyl-D-galactosamine; UDP-N-acetyl-D-mannosamine; beta-GlcNAc-P-undecaprenol; N-Acetyl-alpha-D-glucosaminyl-diphospho-ditrans,octacis-undecaprenol; 4-O-[(2R)-1-Glycerophospho]-N-acetyl-beta-D-mannosaminyl-(1->4)-N-acetyl-alpha-D-glucosaminyl-diphospho-ditrans,octacis-undecaprenol; PolyGroP-WTA; alpha-Glycosylated WTA; Und-PP-GlcNAc-ManNAc-GroP-RboP; PolyRboP-WTA; beta-Glycosylated WTA; (Ala)1 (Glc)1 (GlcNAc)1 (Gro)1 (ManNAc)1 (Rib-ol)2 (*)1 (P)3 (PP-Und)1; (GlcNAc)1 (Gro)2 (ManNAc)1 (P)2 (PP-Und)1; (GlcNAc)1 (Gro)2 (ManNAc)1 (Rib-ol)1 (*)1 (P)3 (PP-Und)1; alpha-O-GlcNAcylated WTA; (Ala)1 (GlcNAc)2 (Gro)2 (ManNAc)1 (Rib-ol)1 (*)1 (P)3 (PP-Und)1; beta-O-GlcNAcylated WTA; (Ala)1 (GlcNAc)2 (Gro)2 (ManNAc)1 (Rib-ol)1 (*)1 (P)3 (PP-Und)1; (GlcNAc)2 (Gro)2 (ManNAc)1 (Rib-ol)1 (*)1 (P)3 (PP-Und)1; (Ala)1 (GlcNAc)2 (Gro)2 (ManNAc)1 (Rib-ol)1 (*)1 (P)3 (PP-Und)1; (Ala)1 (Glc)1 (GlcNAc)1 (Gro)2 (ManNAc)1 (*)1 (P)2 (PP-Und)1; beta-Glc-DAG; Glc2-DAG; GroP-Glc2DAG; Polyglycerolphosphate lipoteichoic acid; (DAG)1 (Glc)2 (GlcNAc)1 (Gro)2 (*)1 (P)2; (Ala)1 (DAG)1 (Glc)2 (GlcNAc)1 (Gro)2 (*)1 (P)2; alpha-Glc-DAG; GalGlc-DAG; GroP-Gal-Glc-DAG; Polyglycerolphosphate lipoteichoic acid; Und-P-Gal; (DAG)1 (Gal)2 (Glc)1 (Gro)2 (*)1 (P)2; (Ala)1 (DAG)1 (Gal)2 (Glc)1 (Gro)2 (*)1 (P)2; UDP-AATGal; (FucNAc4N)1 (PP-Und)1; (FucNAc4N)1 (Glc)1 (PP-Und)1; (FucNAc4N)1 (Glc)1 (Rib-ol)1 (P)1 (PP-Und)1; (FucNAc4N)1 (GalNAc)1 (Glc)1 (Rib-ol)1 (P)1 (PP-Und)1; (FucNAc4N)1 (GalNAc)2 (Glc)1 (Rib-ol)1 (P)1 (PP-Und)1; (Cho)1 (FucNAc4N)1 (GalNAc)2 (Glc)1 (Rib-ol)1 (P)2 (PP-Und)1; (Cho)2 (FucNAc4N)1 (GalNAc)2 (Glc)1 (Rib-ol)1 (P)3 (PP-Und)1; (Cho)4 (FucNAc4N)2 (GalNAc)4 (Glc)2 (Rib-ol)2 (*)1 (P)6 (PP-Und)1; (Cho)4 (DAG)1 (FucNAc4N)2 (GalNAc)4 (Glc)3 (Rib-ol)2 (*)1 (P)6

This pathway is Teichoic acid biosynthesis - Streptomyces aurantiacus.
KEGG pathway sgm00552
Class: Metabolism > Glycan biosynthesis and metabolism

Teichoic acids (TAs) are a class of cell surface glycopolymers found in the cell wall of Gram-positive bacteria. They are anionic polymers consisting of glycerol phosphate (GroP) or ribitol phosphate (RboP) repeat units linked by phosphodiester bonds. There are two types of teichoic acids: wall teichoic acid (WTA), which is attached to peptidoglycan by a disaccharide linkage unit, and lipoteichoic acid (LTA), which is attached to the plasma membrane by the Glc-DAG anchor. The repat units of both WTA and LTA may further be modified by glycosyl residues and/or D-alanine esters, generating structural variations.

Related pathways:
- Glycerolipid metabolism; Terpenoid backbone biosynthesis
